Organism: Weissella bombi. Proteins placed by automatic annotation (unreviewed entries).

Sub-pathway: AMP from IMP
Step 1 of 2: adenylosuccinate synthase (EC 6.3.4.4). Genes: purA (GA0061074_11112, A0A1C4BGH6)
  IMP + L-aspartate + GTP = N(6)-(1,2-dicarboxyethyl)-AMP + GDP + phosphate + 2 H(+) [RHEA:15753]
Step 2 of 2: adenylosuccinate lyase (EC 4.3.2.2). Genes: GA0061074_10579 (A0A1C4AH52)
  N(6)-(1,2-dicarboxyethyl)-AMP = fumarate + AMP [RHEA:16853]
  (2S)-2-[5-amino-1-(5-phospho-beta-D-ribosyl)imidazole-4-carboxamido]succinate = 5-amino-1-(5-phospho-beta-D-ribosyl)imidazole-4-carboxamide + fumarate [RHEA:23920]

Pathway: AMP biosynthesis via de novo pathway (purine metabolism) in Weissella bombi.
